Organism: Hyphomonas atlantica. Proteins placed by automatic annotation (unreviewed entries).

Sub-pathway: L-leucine from 3-methyl-2-oxobutanoate
Step 1 of 4: 2-isopropylmalate synthase (EC 2.3.3.13). Genes: leuA (HY36_01195, A0A059EAV3)
  3-methyl-2-oxobutanoate + acetyl-CoA + H2O = (2S)-2-isopropylmalate + CoA + H(+) [RHEA:21524]
Step 2 of 4: 3-isopropylmalate dehydratase (EC 4.2.1.33). Genes: leuD (HY36_13150, A0A059EA11), leuC (HY36_13165, A0A059EA54)
  (2R,3S)-3-isopropylmalate = (2S)-2-isopropylmalate [RHEA:32287]
Step 3 of 4: 3-isopropylmalate dehydrogenase (EC 1.1.1.85). Genes: leuB (HY36_13140, A0A059E9E4)
  (2R,3S)-3-isopropylmalate + NAD(+) = 4-methyl-2-oxopentanoate + CO2 + NADH [RHEA:32271]
Step 4 of 4: branched-chain-amino-acid transaminase (EC 2.6.1.42). Genes: ilvE (HY36_09260, A0A059DXD0)
  L-isoleucine + 2-oxoglutarate = (S)-3-methyl-2-oxopentanoate + L-glutamate [RHEA:24801]
  L-valine + 2-oxoglutarate = 3-methyl-2-oxobutanoate + L-glutamate [RHEA:24813]
  L-leucine + 2-oxoglutarate = 4-methyl-2-oxopentanoate + L-glutamate [RHEA:18321]

Pathway: L-leucine biosynthesis (amino-acid biosynthesis) in Hyphomonas atlantica.
